Tyrosine metabolism - Edwardsiella anguillarum
KEGG pathway ete00350
Organism: Edwardsiella anguillarum (Prokaryotes > Bacteria > Enterobacteria > Edwardsiella)
Projected from a reference pathway through KEGG orthologs, so not all of it need apply to this organism.
Class: Metabolism > Amino acid metabolism

[Homoprotocatechuate degradation, homoprotocatechuate => 2-oxohept-3-enedioate (module M00533, complete in this genome)]
1. 3,4-Dihydroxyphenylacetate <=> 2-Hydroxy-5-carboxymethylmuconate semialdehyde. 3,4-Dihydroxyphenylacetate + Oxygen <=> 2-Hydroxy-5-carboxymethylmuconate semialdehyde (R03303, EC 1.13.11.15). Catalysed by 3,4-dihydroxyphenylacetate 2,3-dioxygenase: hpaD (ETEE_3254).
2. 2-Hydroxy-5-carboxymethylmuconate semialdehyde <=> 5-Carboxymethyl-2-hydroxymuconate. 2-Hydroxy-5-carboxymethylmuconate semialdehyde + NAD+ + H2O <=> 5-Carboxymethyl-2-hydroxymuconate + NADH + H+ (R04418, EC 1.2.1.60). Catalysed by 5-carboxymethyl-2-hydroxymuconic-semialdehyde dehydrogenase: hpaE (ETEE_3253).
3. 5-Carboxymethyl-2-hydroxymuconate <=> 5-Carboxy-2-oxohept-3-enedioate (R04379, EC 5.3.3.10). Catalysed by 5-carboxymethyl-2-hydroxymuconate isomerase: hpaF (ETEE_3255).
4. 5-Carboxy-2-oxohept-3-enedioate => 2-Hydroxyhepta-2,4-dienedioate. 5-Carboxy-2-oxohept-3-enedioate <=> 2-Hydroxyhepta-2,4-dienedioate + CO2 (R04380, EC 4.1.1.68). Catalysed by 5-oxopent-3-ene-1,2,5-tricarboxylate decarboxylase / 2-hydroxyhepta-2,4-diene-1,7-dioate isomerase: hpaG (ETEE_3251), hpaG (ETEE_3252).
5. 2-Hydroxyhepta-2,4-dienedioate <=> 2-Oxohept-3-enedioate. 2-Oxohept-3-enedioate <=> 2-Hydroxyhepta-2,4-dienedioate (R04134, EC 5.3.3.-). Catalysed by 5-oxopent-3-ene-1,2,5-tricarboxylate decarboxylase / 2-hydroxyhepta-2,4-diene-1,7-dioate isomerase: hpaG.

[Further reactions]
* L-Tyrosine <=> 3-(4-Hydroxyphenyl)pyruvate. L-Tyrosine + 2-Oxoglutarate <=> 3-(4-Hydroxyphenyl)pyruvate + L-Glutamate (R00734, EC 2.6.1.1, 2.6.1.57, 2.6.1.9). Catalysed by aspartate aminotransferase: aspC (ETEE_3183); histidinol-phosphate aminotransferase: hisC (ETEE_0299), ETEE_2206; aromatic-amino-acid transaminase: ETEE_1413.
* 4-Hydroxyphenylacetate => 3,4-Dihydroxyphenylacetate. 4-Hydroxyphenylacetate + Oxygen + NADH + H+ <=> 3,4-Dihydroxyphenylacetate + NAD+ + H2O (R02698, EC 1.14.14.9). Catalysed by 4-hydroxyphenylacetate 3-hydroxylase, reductase component: hsaB (ETEE_3248); 4-hydroxyphenylacetate 3-monooxygenase: hsaA (ETEE_3249).
* 2-Hydroxyhepta-2,4-dienedioate => 2,4-Dihydroxyhept-2-enedioate. 2-Hydroxyhepta-2,4-dienedioate + H2O <=> 2,4-Dihydroxyhept-2-enedioate (R06897, EC 4.2.1.-). Catalysed by 2-oxo-hept-3-ene-1,7-dioate hydratase: hpaH (ETEE_3258).
* 2,4-Dihydroxyhept-2-enedioate => Succinate semialdehyde. Succinate semialdehyde + Pyruvate <=> 2,4-Dihydroxyhept-2-enedioate (R01647, EC 4.1.2.52). Catalysed by 4-hydroxy-2-oxoheptanedioate aldolase: ETEE_2067, hpaI (ETEE_3259), hpaI (ETEE_4023).
* Succinate semialdehyde => Succinate. Succinate semialdehyde + NAD+ + H2O <=> Succinate + NADH + H+ (R00713, EC 1.2.1.16). Catalysed by succinate-semialdehyde dehydrogenase / glutarate-semialdehyde dehydrogenase: gabD (ETEE_2333), gabD (ETEE_3257).
* Succinate semialdehyde => Succinate. Succinate semialdehyde + NADP+ + H2O <=> Succinate + NADPH + H+ (R00714, EC 1.2.1.16, 1.2.1.79). Catalysed by succinate-semialdehyde dehydrogenase / glutarate-semialdehyde dehydrogenase: gabD.
* 2-Oxohept-3-enedioate => 2,4-Dihydroxyhept-2-enedioate. 2-Oxohept-3-enedioate + H2O <=> 2,4-Dihydroxyhept-2-enedioate (R04132, EC 4.2.1.-). Catalysed by 2-oxo-hept-3-ene-1,7-dioate hydratase: hpaH.
* 3,4-Dihydroxyphenylethyleneglycol <=> 3,4-Dihydroxymandelaldehyde. 3,4-Dihydroxyphenylethyleneglycol + NAD+ <=> 3,4-Dihydroxymandelaldehyde + NADH + H+ (R04880, EC 1.1.1.1). Catalysed by S-(hydroxymethyl)glutathione dehydrogenase / alcohol dehydrogenase: frmA (ETEE_p1050); acetaldehyde dehydrogenase / alcohol dehydrogenase: adhE (ETEE_3511); alcohol dehydrogenase: yiaY (ETEE_2531).

[Compounds on the reference map, across all species]
Pyruvate; Succinate; L-Tyrosine; Fumarate; Phenol; Acetoacetate; Succinate semialdehyde; 3,4-Dihydroxy-L-phenylalanine; Tyramine; Hydroquinone; Homogentisate; L-Noradrenaline; 2,5-Dihydroxybenzoate; 4-Hydroxyphenylacetate; L-Adrenaline; 4-Coumarate; Dopaquinone; 4-Maleylacetoacetate; 3,5-Diiodo-L-tyrosine; 4-Fumarylacetoacetate; 3,4-Dihydroxyphenylacetate; 3-(4-Hydroxyphenyl)pyruvate; Maleic acid; L-Dopachrome; Thyroxine; Rosmarinate; Maleylpyruvate; N-Methyltyramine; Triiodothyronine; 3-Fumarylpyruvate; 3-Iodo-L-tyrosine; 2-Oxohept-3-enedioate; 4-Chlorophenylacetate; Dopamine; 4-Hydroxyphenylacetaldehyde; (R)-3-(4-Hydroxyphenyl)lactate; 3,4-Dihydroxyphenylacetaldehyde; 3-(3,4-Dihydroxyphenyl)pyruvate; 5-Carboxy-2-oxohept-3-enedioate; 5,6-Dihydroxyindole-2-carboxylate; 5-Carboxymethyl-2-hydroxymuconate; 3-Amino-3-(4-hydroxyphenyl)propanoate; 2-Hydroxy-5-carboxymethylmuconate semialdehyde; 4-(L-Alanin-3-yl)-2-hydroxy-cis,cis-muconate 6-semialdehyde; 5-(L-Alanin-3-yl)-2-hydroxy-cis,cis-muconate 6-semialdehyde; 4-Hydroxyphenylacetyl-CoA; 2-Hydroxy-3-(4-hydroxyphenyl)propenoate; 3,4-Dihydroxyphenylethyleneglycol; 3,4-Dihydroxymandelaldehyde; 5,6-Dihydroxyindole; Indole-5,6-quinone; 3,4-Dihydroxymandelate; 3-Methoxy-4-hydroxyphenylacetaldehyde; Homovanillate; 3-Methoxy-4-hydroxyphenylglycolaldehyde; 3-Methoxy-4-hydroxymandelate; Gentisate aldehyde; 3-Methoxytyramine; L-Metanephrine; L-Normetanephrine; 3-Hydroxyphenylacetate; 3-Methoxy-4-hydroxyphenylethyleneglycol; 4-Hydroxyphenylacetylglutamic acid; p-Hydroxyphenylacetylglycine; 2-Hydroxyhepta-2,4-dienedioate; 2-Carboxy-2,3-dihydro-5,6-dihydroxyindole; 4-Hydroxyphenylethanol; Salidroside; Stizolobate; Stizolobinate; Hordenine; 2,4-Dihydroxyhept-2-enedioate; 3,4-Dihydroxyphenylpropanoate; Cysteinyldopa; Phaeomelanin; Eumelanin; 5,6-Indolequinone-2-carboxylic acid; (R)-3-(3,4-Dihydroxyphenyl)lactate; Atromentin

[Modules complete in this genome]
* Homoprotocatechuate degradation, homoprotocatechuate => 2-oxohept-3-enedioate (M00533)

[Related pathways]
* Citrate cycle (TCA cycle); Phenylalanine metabolism; Phenylalanine, tyrosine and tryptophan biosynthesis; Pyruvate metabolism; Butanoate metabolism
